Organism: Gordonia insulae. Proteins placed by automatic annotation (unreviewed entries).

Member: assimilatory sulfite reductase (ferredoxin) (EC 1.8.7.1). Genes: nasD_1 (D7316_01821, A0A3G8JJN2), nasD_2 (D7316_05192, A0A3G8JUZ7)
  hydrogen sulfide + 6 oxidized [2Fe-2S]-[ferredoxin] + 3 H2O = sulfite + 6 reduced [2Fe-2S]-[ferredoxin] + 7 H(+) [RHEA:23132]

Pathway: nitrate reduction (assimilation) (nitrogen metabolism) in Gordonia insulae.
